AGORA2 Staphylococcus pettenkoferi VCU012: Thiamine metabolism
Organism: Staphylococcus pettenkoferi VCU012
16 reactions and 19 genes.

- 5-amino-1-(5-phospho-D-ribosyl)imidazole + H2O -> 4-Amino-5-hydroxymethyl-2-methylpyrimidine + glycolaldehyde + 0.5 O2 + phosphate in the cytosol. 4-amino-5-hydroxymethyl-2-methylpyrimidine synthetase, encoded by g.28242.CDS.463.
- 4-Amino-5-hydroxymethyl-2-methylpyrimidine + ATP -> 4-Amino-2-methyl-5-phosphomethylpyrimidine + ADP + H+ in the cytosol. hydroxymethylpyrimidine kinase (ATP) (EC 2.7.1.49), encoded by 904314.5.peg.218.
- 4-Amino-2-methyl-5-phosphomethylpyrimidine + ATP -> 2-Methyl-4-amino-5-hydroxymethylpyrimidine diphosphate + ADP in the cytosol. phosphomethylpyrimidine kinase (EC 2.7.4.7), encoded by 904314.5.218_18.peg.
- 2-Methyl-4-amino-5-hydroxymethylpyrimidine diphosphate + 4-Methyl-5-(2-phosphoethyl)-thiazole + H+ -> Diphosphate + Thiamin monophosphate in the cytosol. thiamine-phosphate diphosphorylase (EC 2.5.1.3), encoded by 904314.5.peg.1785 or 904314.5.peg.220.
- ATP + Thiamin monophosphate -> ADP + Thiamine diphosphate in the cytosol. thiamine-phosphate kinase (EC 2.7.4.16), encoded by g.28242.CDS.1756.
- 2-Methyl-4-amino-5-hydroxymethylpyrimidine diphosphate + 4-Methyl-5-[2-(phosphonooxy)ethyl]-1,3-thiazole-2-carboxylate + 2 H+ <-> CO2 + Diphosphate + Thiamin monophosphate in the cytosol. Thiamine-phosphate diphosphorylase, encoded by 904314.5.1785_5.peg or 904314.5.220_5.peg.
- 5-amino-1-(5-phospho-D-ribosyl)imidazole + H2O + NAD+ -> 4-Amino-2-methyl-5-phosphomethylpyrimidine + 2 Formate + 3 H+ + NADH in the cytosol. 4-amino-2-methyl-5-phosphomethylpyrimidine synthetase, encoded by 904314.5.peg.304.
- 5-amino-1-(5-phospho-D-ribosyl)imidazole + S-Adenosyl-L-methionine -> 4-Amino-2-methyl-5-phosphomethylpyrimidine + carbon monoxide + 5-Deoxyadenosine + Formate + 2 H+ + L-methionine in the cytosol. 4-amino-2-methyl-5-phosphomethylpyrimidine synthetase, encoded by 904314.5.304_16.peg.
- Glycine + O2 -> Hydrogen peroxide + Iminoglycine in the cytosol. Glycine oxidase (EC 1.4.3.19), encoded by 904314.5.1784.peg.
- 1-deoxy-D-xylulose 5-phosphate + Iminoglycine + Thiocarboxy-[ThiS protein] <-> 2-[(2R,5Z)-2-Carboxy-4-methylthiazol-5(2H)-ylidene]ethyl phosphate + 2 H2O + H+ + [ThiS protein] in the cytosol. Thiazole synthase, encoded by 904314.5.1782.peg.
- Glycine + H2O + O2 -> glyoxylate + Hydrogen peroxide + Ammonium in the cytosol. GLYO1, encoded by g.28242.CDS.1003.
- Adenylyl-[ThiS protein] + S-sulfanylcysteine-[IscS protein] + NADPH <-> AMP + HS-[IscS protein] + NADP+ + Thiocarboxy-[ThiS protein] in the cytosol. tRNA uracil 4-sulfurtransferase, encoded by 904314.5.326_21.peg.
- ATP + L-cysteine + 1-deoxy-D-xylulose 5-phosphate + L-tyrosine -> 4-Hydroxy-benzyl alcohol + 4-Methyl-5-(2-phosphoethyl)-thiazole + L-alanine + AMP + CO2 + H2O + H+ + Diphosphate in the cytosol. thiazole phosphate synthesis, encoded by 904314.5.peg.1782.
- ATP + Thiamin -> AMP + H+ + Thiamine diphosphate in the cytosol. Thiamin Pyrophosphokinase (Ec 2.7.6.2), encoded by g.28242.CDS.1626.
- H2O + Thiamin -> 4-Amino-5-hydroxymethyl-2-methylpyrimidine + 4-Methyl-5-(2-hydroxyethyl)-thiazole + H+ in the cytosol. thiaminase (EC 3.5.99.2), encoded by g.28242.CDS.166 or g.28242.CDS.47.
- 4-Methyl-5-(2-hydroxyethyl)-thiazole + ATP -> 4-Methyl-5-(2-phosphoethyl)-thiazole + ADP + H+ in the cytosol. hydroxyethylthiazole kinase (EC 2.7.1.50), encoded by g.28242.CDS.817.

Genes: g.28242.CDS.463, 904314.5.peg.304, 904314.5.304_16.peg, 904314.5.1782.peg, 904314.5.1784.peg, g.28242.CDS.1003, g.28242.CDS.817, 904314.5.peg.218, 904314.5.218_18.peg, 904314.5.326_21.peg, 904314.5.peg.1782, g.28242.CDS.1626, g.28242.CDS.166, g.28242.CDS.47, g.28242.CDS.1756, 904314.5.peg.1785, 904314.5.peg.220, 904314.5.1785_5.peg, 904314.5.220_5.peg